Purine and Pyrimidine Biosynthesis in Oceanicola granulosus HTCC2516
Subsystem of EMBL GEMs Oceanicola granulosus HTCC2516, a genome-scale metabolic model of Oceanicola granulosus HTCC2516. It holds 21 reactions and 19 genes.
The model file names no subsystems; reactions are grouped by the subsystem or pathway that their identifiers have in BiGG, VMH, KEGG or MetaCyc, so a group may be only a fragment of its pathway.

1. Adenylosuccinate synthase (ADSS), EC 6.3.4.4
   L-Aspartate + GTP + IMP => N6-(1,2-Dicarboxyethyl)-AMP + GDP + 2 H+ + Phosphate  (cytosol)
   Genes: WP_007254576.1

2. Adenylsuccinate lyase (ADSL1r), EC 4.3.2.2
   N6-(1,2-Dicarboxyethyl)-AMP <=> AMP + Fumarate  (cytosol)
   Genes: WP_007253990.1

3. Adenylosuccinate lyase (ADSL2r), EC 4.3.2.2
   (S)-2-[5-Amino-1-(5-phospho-D-ribosyl)imidazole-4-carboxamido]succinate <=> 5-Amino-1-(5-Phospho-D-ribosyl)imidazole-4-carboxamide + Fumarate  (cytosol)
   Genes: WP_007253990.1

4. Phosphoribosylaminoimidazolecarboxamide formyltransferase (AICART), EC 2.1.2.3
   10-Formyltetrahydrofolate + 5-Amino-1-(5-Phospho-D-ribosyl)imidazole-4-carboxamide <=> 5-Formamido-1-(5-phospho-D-ribosyl)imidazole-4-carboxamide + 5,6,7,8-Tetrahydrofolate  (cytosol)
   Genes: WP_007255572.1

5. IMP cyclohydrolase (IMPC), EC 3.5.4.10
   H2O + IMP <=> 5-Formamido-1-(5-phospho-D-ribosyl)imidazole-4-carboxamide  (cytosol)
   Genes: WP_007255572.1

6. Phosphoribosylglycinamide formyltransferase (GARFT), EC 2.1.2.2
   10-Formyltetrahydrofolate + N1-(5-Phospho-D-ribosyl)glycinamide <=> N2-Formyl-N1-(5-phospho-D-ribosyl)glycinamide + H+ + 5,6,7,8-Tetrahydrofolate  (cytosol)
   Genes: WP_007254767.1

7. Phosphoribosylformylglycinamidine synthase (PRFGS), EC 6.3.5.3
   ATP + N2-Formyl-N1-(5-phospho-D-ribosyl)glycinamide + L-Glutamine + H2O => ADP + 2-(Formamido)-N1-(5-phospho-D-ribosyl)acetamidine + L-Glutamate + H+ + Phosphate  (cytosol)
   Genes: WP_007254119.1

8. Phosphoribosylaminoimidazole synthase (PRAIS), EC 6.3.3.1
   ATP + 2-(Formamido)-N1-(5-phospho-D-ribosyl)acetamidine => ADP + 5-amino-1-(5-phospho-D-ribosyl)imidazole + 2 H+ + Phosphate  (cytosol)
   Genes: WP_007254768.1

9. Aspartate carbamoyltransferase (ASPCT), EC 2.1.3.2
   L-Aspartate + Carbamoyl phosphate => N-Carbamoyl-L-aspartate + H+ + Phosphate  (cytosol)
   Genes: WP_007256934.1

10. Dihydroorotase (DHORTS), EC 3.5.2.3
   (S)-Dihydroorotate + H2O <=> N-Carbamoyl-L-aspartate + H+  (cytosol)
   Genes: WP_007253880.1 or WP_007256906.1

11. CTP synthase (glutamine) (CTPS2), EC 6.3.4.2
   ATP + L-Glutamine + H2O + UTP => ADP + CTP + L-Glutamate + 2 H+ + Phosphate  (cytosol)
   Genes: WP_007254578.1

12. Dihydoorotic acid dehydrogenase (quinone8) (DHORD2)
   (S)-Dihydroorotate + Ubiquinone-8 => Orotate + Ubiquinol-8  (cytosol)
   Genes: WP_007255288.1

13. Orotate phosphoribosyltransferase (ORPT), EC 2.4.2.10
   Orotidine 5'-phosphate + Diphosphate <=> Orotate + 5-Phospho-alpha-D-ribose 1-diphosphate  (cytosol)
   Genes: WP_007253879.1

14. Glutamine phosphoribosyldiphosphate amidotransferase (GLUPRT), EC 2.4.2.14
   L-Glutamine + H2O + 5-Phospho-alpha-D-ribose 1-diphosphate => L-Glutamate + Diphosphate + 5-Phospho-beta-D-ribosylamine  (cytosol)
   Genes: WP_007254471.1

15. Phosphoribosylglycinamide synthase (PRAGSr), EC 6.3.4.13
   ATP + Glycine + 5-Phospho-beta-D-ribosylamine <=> ADP + N1-(5-Phospho-D-ribosyl)glycinamide + H+ + Phosphate  (cytosol)
   Genes: WP_007254768.1 or WP_007256531.1

16. Dihydroorotic acid (menaquinone-8) (DHORD5)
   (S)-Dihydroorotate + Menaquinone 8 => Menaquinol 8 + Orotate  (cytosol)
   Genes: WP_007255288.1

17. IMP dehydrogenase (IMPD), EC 1.1.1.205
   H2O + IMP + NAD+ => H+ + NADH + Xanthosine 5'-phosphate  (cytosol)
   Genes: WP_007254232.1

18. GMP synthase (GMPS), EC 6.3.5.2
   ATP + Ammonium + Xanthosine 5'-phosphate => AMP + GMP + 2 H+ + Diphosphate  (cytosol)
   Genes: WP_007254543.1 or WP_040614901.1

19. GMP synthase (GMPS2), EC 6.3.5.2
   ATP + L-Glutamine + H2O + Xanthosine 5'-phosphate => AMP + L-Glutamate + GMP + 2 H+ + Diphosphate  (cytosol)
   Genes: WP_007254543.1 or WP_040614901.1

20. Orotidine-5'-phosphate decarboxylase (OMPDC), EC 4.1.1.23
   H+ + Orotidine 5'-phosphate => CO2 + UMP  (cytosol)
   Genes: WP_007256031.1

21. Phosphoribosylaminoimidazolesuccinocarboxamide synthase (PRASCSi), EC 6.3.2.6
   5-amino-1-(5-phospho-D-ribosyl)imidazole-4-carboxylate + L-Aspartate + ATP => (S)-2-[5-Amino-1-(5-phospho-D-ribosyl)imidazole-4-carboxamido]succinate + ADP + H+ + Phosphate  (cytosol)
   Genes: WP_007254757.1

Genes: WP_007253990.1, WP_007254576.1, WP_007255572.1, WP_007256934.1, WP_007254578.1, WP_007255288.1, WP_007253880.1, WP_007256906.1, WP_007254767.1, WP_007254471.1, WP_007254543.1, WP_040614901.1, WP_007254232.1, WP_007256031.1, WP_007253879.1, WP_007254768.1, WP_007256531.1, WP_007254757.1, WP_007254119.1